Organism: Oryza sativa Kitaake
Source: MapMan bin assignment (PLAZA 5.0)

Genes assigned to this bin (1):
- OsKitaake04g055600

MapMan bin: RNA processing > RNA 3'-end processing > mRNA polyadenylation > Cleavage and Polyadenylation Specificity Factor (CPSF) complex > component CPSF160/Yhh1
Identifier: 16.3.1.2.1
Parent bin: RNA processing > RNA 3'-end processing > mRNA polyadenylation > Cleavage and Polyadenylation Specificity Factor (CPSF) complex
